Lipoprotein biosynthesis (signal peptide cleavage) in Prevotella pectinovora

Class: Protein modification. Proteins placed by automatic annotation (unreviewed entries).

Other members. Genes: lspA (ST44_07995, A0A0D0I4Q1)
